Organism: Capsicum annuum
Source: CannuumCyc enzyme list, placed on PMN pathways by enzyme name (computationally predicted pathway/genome database)

Reaction steps:
1. UDP-α-D-glucuronate => UDP-α-D-galacturonate (EC 5.1.3.6)
   enzyme: UDP-glucuronate 4-epimerase, encoded by CA10g10260, CA12g20630, CA09g18700, CA01g04430, CA01g10950, CA03g00840, CA07g01200, CA03g15990, CA05g11870

Genes (9): CA10g10260, CA12g20630, CA09g18700, CA01g04430, CA01g10950, CA03g00840, CA07g01200, CA03g15990, CA05g11870

This is the pathway UDP-α-D-galacturonate biosynthesis I (from UDP-D-glucuronate)

Identifier: PWY-4861
Synonyms: UDP-galacturonic acid biosynthesis; UDP-GalA biosynthesis; UDP-D-galacturonate biosynthesis I (from UDP-D-glucuronate)
Pathway class: UDP-sugar Biosynthesis
Part of: UDP-sugars interconversion
Evidence in the reference record: computational

Summary (from the reference record of this pathway):
General Information: Galacturonate (GalA) is a major sugar residue of plant polysaccharides and a minor component of some plant arabinogalactan proteins [PMID 8727785]. GalA is also found in various cell-surface polysaccharides of different Gram-negative and Gram-positive bacteria (for review, see [PMID 15563616]). The incorporation of GalA into those polysaccharides is performed by transfer of the GalA residue from its activated nucleotide-sugar form: UDP-α-D-galacturonate (UDP-GalA). This nucleotide sugar is formed through the conversion of UDP-α-D-glucuronate (UDP-GlcA) to UDP-GalA by a nucleotide-sugar 4-epimerase. For some plants, the UDP-α-D-glucuronate biosynthesis (from myo-inositol) leading to the formation of UDP-GlcA from myo-inositol was shown to be a major source of UDP-GalA. However, myo-inositol is not always a quantitatively important source of carbon for cell wall uronide and pentose units.
